L-alanine degradation via dehydrogenase pathway in Kyrpidia spormannii

Class: Amino-acid degradation. Proteins placed by automatic annotation (unreviewed entries).

Sub-pathway: NH(3) and pyruvate from L-alanine
Step 1 of 1: alanine dehydrogenase (EC 1.4.1.1). Genes: ald (CVV65_09660, A0A2K8N964), ald (CVV65_15285, A0A2K8N9V0)
  L-alanine + NAD(+) + H2O = pyruvate + NH4(+) + NADH + H(+) [RHEA:18405]
